Tetrahydrofolate biosynthesis in Cellulosimicrobium funkei

Class: Cofactor biosynthesis. Proteins placed by automatic annotation (unreviewed entries).

Sub-pathway: 2-amino-4-hydroxy-6-hydroxymethyl-7,8-dihydropteridine diphosphate from 7,8-dihydroneopterin triphosphate
Step 4 of 4: 2-amino-4-hydroxy-6-hydroxymethyldihydropteridine diphosphokinase (EC 2.7.6.3). Genes: folK (E1O70_15130, A0A4Y8R077)
  6-hydroxymethyl-7,8-dihydropterin + ATP = (7,8-dihydropterin-6-yl)methyl diphosphate + AMP + H(+) [RHEA:11412]
Step 4 of 4: 2-amino-4-hydroxy-6-hydroxymethyldihydropteridine diphosphokinase (EC 2.7.6.3); dihydroneopterin aldolase (EC 4.1.2.25). Genes: FB00_16380 (A0A0H2KPD3)
  6-hydroxymethyl-7,8-dihydropterin + ATP = (7,8-dihydropterin-6-yl)methyl diphosphate + AMP + H(+) [RHEA:11412]
  7,8-dihydroneopterin = 6-hydroxymethyl-7,8-dihydropterin + glycolaldehyde [RHEA:10540]

Sub-pathway: 7,8-dihydrofolate from 2-amino-4-hydroxy-6-hydroxymethyl-7,8-dihydropteridine diphosphate and 4-aminobenzoate
Step 1 of 2: dihydropteroate synthase (EC 2.5.1.15). Genes: FB00_16385 (A0A0H2KJ68)
  (7,8-dihydropterin-6-yl)methyl diphosphate + 4-aminobenzoate = 7,8-dihydropteroate + diphosphate [RHEA:19949]

Sub-pathway: 5,6,7,8-tetrahydrofolate from 7,8-dihydrofolate
Step 1 of 1: dihydrofolate reductase (EC 1.5.1.3). Genes: E1O70_15575 (A0A4Y8QZC5)
  (6S)-5,6,7,8-tetrahydrofolate + NADP(+) = 7,8-dihydrofolate + NADPH + H(+) [RHEA:15009]

Not placed at a step:
Other members. Genes: FB00_08510 (A0A0H2KTL5)
